A KEGG organism pathway
Organism: Oleidesulfovibrio alaskensis (Prokaryotes > Bacteria > Thermodesulfobacteriota > Oleidesulfovibrio)
The steps and any description are KEGG's general ones. This genome's genes are matched to them by orthology.

## Reactions
- 1-Acyl-sn-glycerol 3-phosphate => Phosphatidate. Phosphatidate + CoA <=> 1-Acyl-sn-glycerol 3-phosphate + Acyl-CoA (R02241, EC 2.3.1.51). Catalysed by 1-acyl-sn-glycerol-3-phosphate acyltransferase: Dde_2001, Dde_1136.
- Glycerol => sn-Glycerol 3-phosphate. ATP + Glycerol <=> ADP + sn-Glycerol 3-phosphate (R00847, EC 2.7.1.30). Catalysed by glycerol kinase: Dde_0410.
- Acyl phosphate + sn-Glycerol 3-phosphate => 1-Acyl-sn-glycerol 3-phosphate. Acyl phosphate + sn-Glycerol 3-phosphate <=> 1-Acyl-sn-glycerol 3-phosphate + Orthophosphate (R12241, EC 2.3.1.275). Catalysed by acyl phosphate:glycerol-3-phosphate acyltransferase: Dde_0172.
- Glycerone => Glycerone phosphate. Phosphoenolpyruvate + Glycerone <=> Pyruvate + Glycerone phosphate (R01012, EC 2.7.1.121). Catalysed by phosphoenolpyruvate---glycerone phosphotransferase subunit DhaK: Dde_1178; phosphoenolpyruvate---glycerone phosphotransferase subunit DhaL: Dde_1179.
- D-Glyceraldehyde <=> D-Glycerate. D-Glyceraldehyde + NAD+ + H2O <=> D-Glycerate + NADH + H+ (R01752, EC 1.2.1.3). Catalysed by aldehyde dehydrogenase (NAD+): Dde_3121.
- D-Glycerate => 2-Phospho-D-glycerate. D-Glycerate + ATP <=> 2-Phospho-D-glycerate + ADP (R08572, EC 2.7.1.165). Catalysed by glycerate 2-kinase: Dde_2751.
- Acyl-[acyl-carrier protein] => Acyl phosphate. Acyl-[acyl-carrier protein] + Orthophosphate <=> Acyl phosphate + Acyl-carrier protein (R12240, EC 2.3.1.274). Catalysed by phosphate acyltransferase: Dde_2427.

The pathway described above: Glycerolipid metabolism - Oleidesulfovibrio alaskensis
KEGG pathway dde00561
Class: Metabolism > Lipid metabolism
